# Xylene degradation - Acidovorax ebreus
KEGG pathway dia00622
Organism: Acidovorax ebreus (Prokaryotes > Bacteria > Betaproteobacteria > Diaphorobacter)
Derived from the reference map by orthology, which does not show that the pathway is active here.
Class: Metabolism > Xenobiotics biodegradation and metabolism

Reactions
- 2-Hydroxy-2,4-pentadienoate => 4-Hydroxy-2-oxopentanoate. 2-Hydroxy-2,4-pentadienoate + H2O <=> 4-Hydroxy-2-oxopentanoate (R02601, EC 4.2.1.80). Catalysed by 2-keto-4-pentenoate hydratase: Dtpsy_1992.
- 2-Hydroxy-5-methyl-cis,cis-muconate <=> 2-Oxo-5-methyl-cis-muconate (R05389, EC 5.3.2.6). Catalysed by 4-oxalocrotonate tautomerase: Dtpsy_0325.
